Malonyl-CoA biosynthesis in Rhizomicrobium palustre

Class: Lipid metabolism. Proteins placed by automatic annotation (unreviewed entries).

Sub-pathway: malonyl-CoA from acetyl-CoA
Step 1 of 1: biotin carboxylase (EC 6.3.4.14). Genes: FHS83_002705 (A0A846N2N3)
  N(6)-biotinyl-L-lysyl-[protein] + hydrogencarbonate + ATP = N(6)-carboxybiotinyl-L-lysyl-[protein] + ADP + phosphate + H(+) [RHEA:13501]
Step 1 of 1: acetyl-CoA carboxytransferase (EC 2.1.3.15). Genes: accD (FHS83_003816, A0A846N3E0), accA (FHS83_003345, A0A846N4L4)
  N(6)-carboxybiotinyl-L-lysyl-[protein] + acetyl-CoA = N(6)-biotinyl-L-lysyl-[protein] + malonyl-CoA [RHEA:54728]
